Organism: Novosphingobium mathurense. Proteins placed by automatic annotation (unreviewed entries).

Sub-pathway: phosphatidylethanolamine from CDP-diacylglycerol
Step 2 of 2: phosphatidylserine decarboxylase (EC 4.1.1.65). Genes: psd (SAMN06295987_10852, A0A1U6IKK8)
  a 1,2-diacyl-sn-glycero-3-phospho-L-serine + H(+) = a 1,2-diacyl-sn-glycero-3-phosphoethanolamine + CO2 [RHEA:20828]

Pathway: phosphatidylethanolamine biosynthesis (phospholipid metabolism) in Novosphingobium mathurense.
